A KEGG organism pathway
Organism: Streptomyces hundungensis (Prokaryotes > Bacteria > Actinomycetota > Streptomyces)
Genes are placed on KEGG's reference pathway by orthology. The organism may not use every step.

Genes:
  rpsA_4 (DWB77_05751): 30S ribosomal protein S1 [K02945]
  rpsB (DWB77_02270): 30S ribosomal protein S2 [K02967]
  rpsC (DWB77_03212): 30S ribosomal protein S3 [K02982]
  rpsD (DWB77_06252): 30S ribosomal protein S4 [K02986]
  rpsE (DWB77_03201): 30S ribosomal protein S5 [K02988]
  rpsF (DWB77_03884): 30S ribosomal protein S6 [K02990]
  rpsG (DWB77_03228): 30S ribosomal protein S7 [K02992]
  rpsH (DWB77_03204): 30S ribosomal protein S8 [K02994]
  rpsI (DWB77_03185): 30S ribosomal protein S9 [K02996]
  rpsJ (DWB77_03219): 30S ribosomal protein S10 [K02946]
  rpsK (DWB77_03192): 30S ribosomal protein S11 [K02948]
  rpsL (DWB77_03229): 30S ribosomal protein S12 [K02950]
  rpsM_1 (DWB77_03193): 30S ribosomal protein S13 [K02952]
  rpsZ (DWB77_03205): 30S ribosomal protein S14 type Z [K02954]
  rpsO (DWB77_02179): 30S ribosomal protein S15 [K02956]
  rpsP (DWB77_02287): 30S ribosomal protein S16 [K02959]
  rpsQ (DWB77_03209): 30S ribosomal protein S17 [K02961]
  rpsR1 (DWB77_03882): 30S ribosomal protein S18 1 [K02963]
  rpsS (DWB77_03214): 30S ribosomal protein S19 [K02965]
  rpsT (DWB77_05187): 30S ribosomal protein S20 [K02968]
  rplA (DWB77_03235): 50S ribosomal protein L1 [K02863]
  rplB (DWB77_03215): 50S ribosomal protein L2 [K02886]
  rplC (DWB77_03218): 50S ribosomal protein L3 [K02906]
  rplD (DWB77_03217): 50S ribosomal protein L4 [K02926]
  rplE (DWB77_03206): 50S ribosomal protein L5 [K02931]
  rplF (DWB77_03203): 50S ribosomal protein L6 [K02933]
  rplL (DWB77_03232): 50S ribosomal protein L7/L12 [K02935]
  rplI (DWB77_03881): 50S ribosomal protein L9 [K02939]
  rplJ (DWB77_03233): 50S ribosomal protein L10 [K02864]
  rplK (DWB77_03236): 50S ribosomal protein L11 [K02867]
  rplM (DWB77_03186): 50S ribosomal protein L13 [K02871]
  rplN (DWB77_03208): 50S ribosomal protein L14 [K02874]
  rplO (DWB77_03199): 50S ribosomal protein L15 [K02876]
  rplP (DWB77_03211): 50S ribosomal protein L16 [K02878]
  rplQ (DWB77_03190): 50S ribosomal protein L17 [K02879]
  rplR (DWB77_03202): 50S ribosomal protein L18 [K02881]
  rplS (DWB77_02283): 50S ribosomal protein L19 [K02884]
  rplT (DWB77_06153): 50S ribosomal protein L20 [K02887]
  rplU (DWB77_05098): 50S ribosomal protein L21 [K02888]
  rplV (DWB77_03213): 50S ribosomal protein L22 [K02890]
  rplW (DWB77_03216): 50S ribosomal protein L23 [K02892]
  rplX (DWB77_03207): 50S ribosomal protein L24 [K02895]
  rplY (DWB77_04546): 50S ribosomal protein L25 [K02897]
  rpmA (DWB77_05099): 50S ribosomal protein L27 [K02899]
  rpmB (DWB77_02317): 50S ribosomal protein L28 [K02902]
  rpmC (DWB77_03210): 50S ribosomal protein L29 [K02904]
  rpmD (DWB77_03200): 50S ribosomal protein L30 [K02907]
  rpmE (DWB77_02564): 50S ribosomal protein L31 [K02909]
  rpmE2 (DWB77_06639): 50S ribosomal protein L31 type B [K02909]
  rpmF (DWB77_02310): 50S ribosomal protein L32 [K02911]
  rpmG2 (DWB77_03249): 50S ribosomal protein L33 2 [K02913]
  rpmH (DWB77_03910): 50S ribosomal protein L34 [K02914]
  rpmI (DWB77_06152): 50S ribosomal protein L35 [K02916]
  rpmJ (DWB77_03194): 50S ribosomal protein L36 [K02919]
  DWB77_01821: 16S ribosomal RNA [K01977]
  DWB77_02170: 16S ribosomal RNA [K01977]
  DWB77_02577: 16S ribosomal RNA [K01977]
  DWB77_03428: 16S ribosomal RNA [K01977]
  DWB77_03696: 16S ribosomal RNA [K01977]
  DWB77_04664: 16S ribosomal RNA [K01977]
  DWB77_05934: 16S ribosomal RNA [K01977]
  DWB77_06367: 16S ribosomal RNA [K01977]
  DWB77_02169: 23S ribosomal RNA [K01980]
  DWB77_02576: 23S ribosomal RNA [K01980]
  DWB77_03695: 23S ribosomal RNA [K01980]
  DWB77_04665: 23S ribosomal RNA [K01980]
  DWB77_05935: 23S ribosomal RNA [K01980]
  DWB77_06368: 23S ribosomal RNA [K01980]
  DWB77_01819: 5S ribosomal RNA [K01985]

This pathway is Ribosome - Streptomyces hundungensis.
KEGG pathway shun03010
Class: Genetic Information Processing > Translation
